# Carbohydrate metabolism > starch metabolism > biosynthesis > starch synthase activities > starch synthase (SSI)

Organism: Vaccinium macrocarpon
Source: MapMan bin assignment (PLAZA 5.0)

Genes assigned to this bin (2):
- vmacro22640
- vmacro06387

Identifier: 3.2.2.4.1
Parent bin: Carbohydrate metabolism > starch metabolism > biosynthesis > starch synthase activities
